[NiFe] hydrogenase maturation in Bradyrhizobium cajani

Class: Protein modification. Proteins placed by automatic annotation (unreviewed entries).

Member. Genes: hypF (GPL20_11215, A0A844TG85)
  C-terminal L-cysteinyl-[HypE protein] + carbamoyl phosphate + ATP + H2O = C-terminal S-carboxamide-L-cysteinyl-[HypE protein] + AMP + phosphate + diphosphate + H(+) [RHEA:55636]
